Pathway: Mismatch repair - Pseudobutyrivibrio xylanivorans
KEGG pathway pxv03430
Organism: Pseudobutyrivibrio xylanivorans (Prokaryotes > Bacteria > Clostridia > Pseudobutyrivibrio)
The steps and any description are KEGG's general ones. This genome's genes are matched to them by orthology.
Class: Genetic Information Processing > Replication and repair

[Genes]
- mutS (FXF36_12290): DNA mismatch repair protein MutS [K03555]
- FXF36_08105: endonuclease MutS2 [K07456]
- mutL (FXF36_12295): DNA mismatch repair endonuclease MutL [K03572]
- FXF36_11590: ATP-dependent helicase [K03657; EC 5.6.2.4]
- FXF36_06500: AAA family ATPase [K03657; EC 5.6.2.4]
- FXF36_08565: ATP-dependent helicase [K03657; EC 5.6.2.4]
- xseA (FXF36_13295): exodeoxyribonuclease VII large subunit [K03601; EC 3.1.11.6]
- xseB (FXF36_13290): exodeoxyribonuclease VII small subunit [K03602; EC 3.1.11.6]
- recJ (FXF36_06730): single-stranded-DNA-specific exonuclease RecJ [K07462; EC 3.1.-.-]
- FXF36_04340: single-stranded DNA-binding protein [K03111]
- FXF36_02865: DNA polymerase III subunit alpha [K02337; EC 2.7.7.7]
- FXF36_11880: PolC-type DNA polymerase III [K03763; EC 2.7.7.7]
- FXF36_04520: DNA polymerase III subunit beta [K02338; EC 2.7.7.7]
- dnaX (FXF36_03955): DNA polymerase III subunit gamma/tau [K02343; EC 2.7.7.7]
- holA (FXF36_11530): DNA polymerase III subunit delta [K02340; EC 2.7.7.7]
- FXF36_04370: DNA polymerase III subunit delta [K02341; EC 2.7.7.7]
- FXF36_00260: 3'-5' exonuclease [K02342; EC 2.7.7.7]
- ligA (FXF36_13380): NAD-dependent DNA ligase LigA [K01972; EC 6.5.1.2]
